Glycerolipid metabolism - Candidatus Lokiarchaeum ossiferum
KEGG pathway lob00561
Organism: Candidatus Lokiarchaeum ossiferum (Prokaryotes > Archaea > Promethearchaeota > Lokiarchaeum)
Projected from a reference pathway through KEGG orthologs, so not all of it need apply to this organism.
Class: Metabolism > Lipid metabolism

## Reactions
- 1-Acyl-sn-glycerol 3-phosphate => Phosphatidate. Phosphatidate + CoA <=> 1-Acyl-sn-glycerol 3-phosphate + Acyl-CoA (R02241, EC 2.3.1.51). Catalysed by 1-acyl-sn-glycerol-3-phosphate acyltransferase: NEF87_000904, NEF87_002904, NEF87_002905, NEF87_000612.
- 1-Acylglycerol => Glycerol. 1-Acylglycerol + H2O <=> Glycerol + Fatty acid (R01351, EC 3.1.1.23). Catalysed by acylglycerol lipase: NEF87_001346.
- Glycerol => sn-Glycerol 3-phosphate. ATP + Glycerol <=> ADP + sn-Glycerol 3-phosphate (R00847, EC 2.7.1.30). Catalysed by glycerol kinase: NEF87_004070.
- 1,2-Diacyl-sn-glycerol => Phosphatidate. ATP + 1,2-Diacyl-sn-glycerol <=> ADP + Phosphatidate (R02240, EC 2.7.1.107). Catalysed by diacylglycerol kinase (ATP): NEF87_000937.
- Digalactosyl-diacylglycerol => 1,2-Diacyl-3-beta-D-galactosyl-sn-glycerol. Digalactosyl-diacylglycerol + H2O <=> 1,2-Diacyl-3-beta-D-galactosyl-sn-glycerol + D-Galactose (R04470, EC 3.2.1.22). Catalysed by alpha-galactosidase: NEF87_003718.
- D-Glycerate => 2-Phospho-D-glycerate. D-Glycerate + ATP <=> 2-Phospho-D-glycerate + ADP (R08572, EC 2.7.1.165). Catalysed by glycerate 2-kinase: NEF87_003061.
